Organism: Halalkalibacter krulwichiae. Proteins placed by automatic annotation (unreviewed entries).

Sub-pathway: (S)-malate from fumarate
Step 1 of 1: fumarate hydratase (EC 4.2.1.2). Genes: fumC (BkAM31D_10380, A0A1X9MC76)
  (S)-malate = fumarate + H2O [RHEA:12460]

Sub-pathway: oxaloacetate from (S)-malate (quinone route)
Step 1 of 1: malate dehydrogenase (quinone) (EC 1.1.5.4). Genes: mqo1 (BkAM31D_25065, A0A1X9MNG5)
  (S)-malate + a quinone = a quinol + oxaloacetate [RHEA:46012]

Sub-pathway: isocitrate from oxaloacetate
Step 1 of 2: citrate synthase (unknown stereospecificity) (EC 2.3.3.16); citrate (Si)-synthase (EC 2.3.3.1). Genes: citZ (BkAM31D_18660, A0A1X9ME18)
  oxaloacetate + acetyl-CoA + H2O = citrate + CoA + H(+) [RHEA:16845]
Step 2 of 2: aconitate hydratase (EC 4.2.1.3). Genes: citB_1 (BkAM31D_13870, A0A1X9ME77), citB_3 (BkAM31D_23540, A0A1X9MGL2)
  citrate = D-threo-isocitrate [RHEA:10336]

Sub-pathway: succinate from succinyl-CoA (ligase route)
Step 1 of 1: succinate--CoA ligase (ADP-forming) (EC 6.2.1.5); succinate--CoA ligase (GDP-forming) (EC 6.2.1.4). Genes: sucC (BkAM31D_14835, A0A1X9MED9), sucD (BkAM31D_14830, A0A1X9MFX3)
  succinate + ATP + CoA = succinyl-CoA + ADP + phosphate [RHEA:17661]
  GTP + succinate + CoA = succinyl-CoA + GDP + phosphate [RHEA:22120]

Pathway: tricarboxylic acid cycle (carbohydrate metabolism) in Halalkalibacter krulwichiae.
